Sphingolipid metabolism - Mesorhizobium onobrychidis
KEGG pathway moh00600
Organism: Mesorhizobium onobrychidis (Prokaryotes > Bacteria > Alphaproteobacteria > Mesorhizobium)
Genes are placed on KEGG's reference pathway by orthology. The organism may not use every step.
Class: Metabolism > Lipid metabolism

Reactions:
Sulfatide => Galactosylceramide. Sulfatide + H2O <=> Galactosylceramide + Sulfate (R04856, EC 3.1.6.1). Catalysed by arylsulfatase: IHQ72_27990.

Other genes on the map:
IHQ72_35175: glycosyltransferase [K29114; EC 2.4.1.-]
